A KEGG organism pathway
Organism: Camelina sativa (false flax) (Eukaryotes > Plants > Eudicots > Mustard family)
Projected from a reference pathway through KEGG orthologs, so not all of it need apply to this organism.

## Genes
  104708868: probable mediator of RNA polymerase II transcription subunit 37c [K03283]
  104708895: probable mediator of RNA polymerase II transcription subunit 37e [K03283]
  104708899: probable mediator of RNA polymerase II transcription subunit 37c [K03283]
  104717854: heat shock 70 kDa protein 6, chloroplastic-like [K03283]
  104722564: heat shock 70 kDa protein 6, chloroplastic [K03283]
  104724483: heat shock 70 kDa protein 7, chloroplastic [K03283]
  104725497: heat shock 70 kDa protein 7, chloroplastic-like [K03283]
  104729079: probable mediator of RNA polymerase II transcription subunit 37c [K03283]
  104731027: heat shock 70 kDa protein 6, chloroplastic [K03283]
  104734258: probable mediator of RNA polymerase II transcription subunit 37c [K03283]
  104734259: probable mediator of RNA polymerase II transcription subunit 37e isoform X1 [K03283]
  104737802: probable mediator of RNA polymerase II transcription subunit 37c [K03283]
  104740291: heat shock 70 kDa protein 5-like [K03283]
  104744282: probable mediator of RNA polymerase II transcription subunit 37c [K03283]
  104745114: heat shock 70 kDa protein 3 [K03283]
  104745477: probable mediator of RNA polymerase II transcription subunit 37c [K03283]
  104752563: heat shock 70 kDa protein 3-like [K03283]
  104755918: heat shock 70 kDa protein 5 [K03283]
  104760978: heat shock 70 kDa protein 7, chloroplastic isoform X1 [K03283]
  104762770: probable mediator of RNA polymerase II transcription subunit 37c [K03283]
  104764642: heat shock 70 kDa protein 3-like [K03283]
  104765024: probable mediator of RNA polymerase II transcription subunit 37c [K03283]
  104768412: probable mediator of RNA polymerase II transcription subunit 37e isoform X3 [K03283]
  104768449: probable mediator of RNA polymerase II transcription subunit 37c [K03283]
  104772094: probable mediator of RNA polymerase II transcription subunit 37c [K03283]
  104774940: heat shock 70 kDa protein 5-like [K03283]
  104776762: probable mediator of RNA polymerase II transcription subunit 37c [K03283]
  104737911: SNW/SKI-interacting protein-like [K06063]
  104751616: SNW/SKI-interacting protein [K06063]
  104785609: peptidyl-prolyl cis-trans isomerase CYP22 [K09567; EC 5.2.1.8]
  104762319: pre-mRNA-processing factor 19 homolog 1 [K10599; EC 2.3.2.27]
  104722989: small nuclear ribonucleoprotein-associated proteins B and B' [K11086]
  104731486: small nuclear ribonucleoprotein-associated proteins B and B'-like [K11086]
  109124781: small nuclear ribonucleoprotein-associated proteins B and B'-like [K11086]
  104702389: small nuclear ribonucleoprotein SmD3a-like [K11088]
  104713294: small nuclear ribonucleoprotein SmD3a [K11088]
  104740756: small nuclear ribonucleoprotein SmD3b-like [K11088]
  104751526: small nuclear ribonucleoprotein SmD3a [K11088]
  104756414: small nuclear ribonucleoprotein SmD3b [K11088]
  104776178: small nuclear ribonucleoprotein SmD3b-like [K11088]
  104784462: U1 small nuclear ribonucleoprotein A-like [K11091]
  104784541: U1 small nuclear ribonucleoprotein A-like isoform X1 [K11091]
  U1A (104793749): U1 small nuclear ribonucleoprotein A isoform X1 [K11091]
  104727357: U1 small nuclear ribonucleoprotein 70 kDa [K11093]
  104707773: U1 small nuclear ribonucleoprotein C [K11095]
  109124506: U1 small nuclear ribonucleoprotein C-like [K11095]
  104784534: small nuclear ribonucleoprotein Sm D2-like isoform X1 [K11096]
  104700755: small nuclear ribonucleoprotein E-like [K11097]
  104717165: small nuclear ribonucleoprotein E [K11097]
  104721822: small nuclear ribonucleoprotein E [K11097]
  104730283: small nuclear ribonucleoprotein E [K11097]
  104747722: small nuclear ribonucleoprotein E [K11097]
  104767242: small nuclear ribonucleoprotein E-like [K11097]
  104717176: probable small nuclear ribonucleoprotein F [K11098]
  104721835: probable small nuclear ribonucleoprotein F [K11098]
  104730296: probable small nuclear ribonucleoprotein F [K11098]
  104702909: probable small nuclear ribonucleoprotein G [K11099]
  104713831: probable small nuclear ribonucleoprotein G [K11099]
  104745355: probable small nuclear ribonucleoprotein G [K11099]
  104752019: probable small nuclear ribonucleoprotein G [K11099]
  104764904: probable small nuclear ribonucleoprotein G [K11099]
  104773518: probable small nuclear ribonucleoprotein G [K11099]
  104705972: SART-1 family protein DOT2 isoform X1 [K11984]
  104738826: sm-like protein LSM2 [K12621]
  104754454: sm-like protein LSM2 [K12621]
  104760640: sm-like protein LSM2 isoform X1 [K12621]
  104702452: sm-like protein LSM3B isoform X1 [K12622]
  104713351: sm-like protein LSM3B [K12622]
  104740813: sm-like protein LSM3A [K12622]
  104751579: sm-like protein LSM3B [K12622]
  104756476: sm-like protein LSM3A [K12622]
  104776238: sm-like protein LSM3A [K12622]
  104707028: sm-like protein LSM4 [K12623]
  104736741: sm-like protein LSM4 [K12623]
  104771190: sm-like protein LSM4 [K12623]
  104723159: sm-like protein LSM5 [K12624]
  104725370: sm-like protein LSM5 isoform X1 [K12624]
  104760867: sm-like protein LSM5 [K12624]
  104699939: sm-like protein LSM6A [K12625]
  104749361: sm-like protein LSM6A [K12625]
  104782918: sm-like protein LSM36B [K12625]
  104784956: sm-like protein LSM36B [K12625]
  104788234: sm-like protein LSM6A [K12625]
  104793319: sm-like protein LSM36B [K12625]
  104710300: sm-like protein LSM7 [K12626]
  104779707: sm-like protein LSM7 [K12626]
  104790145: sm-like protein LSM7 [K12626]
  104701166: sm-like protein LSM8 isoform X1 [K12627]
  104787275: sm-like protein LSM8 [K12627]
  109124766: sm-like protein LSM8 isoform X1 [K12627]
  104782637: U4/U6 small nuclear ribonucleoprotein PRP4-like protein [K12662]
  104785231: U4/U6 small nuclear ribonucleoprotein PRP4-like protein [K12662]
  104702148: glycine-rich RNA-binding protein 5, mitochondrial [K12741]
  104704590: heterogeneous nuclear ribonucleoprotein 1-like [K12741]
  104712346: UBP1-associated protein 2A-like [K12741]
  104713060: glycine-rich RNA-binding protein 5, mitochondrial [K12741]
  104719711: heterogeneous nuclear ribonucleoprotein A2 homolog 1 isoform X2 [K12741]
  104724410: heterogeneous nuclear ribonucleoprotein A3 homolog 2 isoform X1 [K12741]
  104726693: glycine-rich RNA-binding protein 3, mitochondrial-like [K12741]
  104732771: heterogeneous nuclear ribonucleoprotein A2 homolog 1-like isoform X1 [K12741]
  104738455: glycine-rich RNA-binding protein 3, mitochondrial-like [K12741]
  104740462: heterogeneous nuclear ribonucleoprotein 1-like [K12741]
  104744133: UBP1-associated protein 2C-like isoform X1 [K12741]
  104745564: heterogeneous nuclear ribonucleoprotein A3 homolog 2 [K12741]
  104751292: glycine-rich RNA-binding protein 5, mitochondrial [K12741]
  104756095: heterogeneous nuclear ribonucleoprotein 1-like isoform X1 [K12741]
  104758671: UBP1-associated protein 2C-like isoform X2 [K12741]
  104762216: glycine-rich RNA-binding protein 3, mitochondrial-like isoform X1 [K12741]
  104765099: heterogeneous nuclear ribonucleoprotein 1-like isoform X1 [K12741]
  104775878: heterogeneous nuclear ribonucleoprotein 1-like [K12741]
  104777616: heterogeneous nuclear ribonucleoprotein A3 homolog 2 [K12741]
  104777641: heterogeneous nuclear ribonucleoprotein 1-like [K12741]
  104778261: UBP1-associated protein 2C-like [K12741]
  104781580: UBP1-associated protein 2A-like [K12741]
  104782595: UBP1-associated protein 2B-like [K12741]
  104787174: glycine-rich RNA-binding protein 3, mitochondrial-like [K12741]
  104791975: UBP1-associated protein 2A-like [K12741]
  104793014: UBP1-associated protein 2B-like [K12741]
  104745131: DEAD-box ATP-dependent RNA helicase 45-like [K12811; EC 5.6.2.7]
  104705381: DEAD-box ATP-dependent RNA helicase 56-like isoform X1 [K12812; EC 5.6.2.7]
  104705382: DEAD-box ATP-dependent RNA helicase 56-like isoform X1 [K12812; EC 5.6.2.7]
  104735129: DEAD-box ATP-dependent RNA helicase 56-like [K12812; EC 5.6.2.7]
  104735131: DEAD-box ATP-dependent RNA helicase 56 [K12812; EC 5.6.2.7]
  104769336: DEAD-box ATP-dependent RNA helicase 56-like isoform X1 [K12812; EC 5.6.2.7]
  104769337: DEAD-box ATP-dependent RNA helicase 56 isoform X1 [K12812; EC 5.6.2.7]
  104739671: pre-mRNA-processing factor 17-like isoform X1 [K12816]
  104768990: pre-mRNA-processing factor 17-like isoform X1 [K12816]
  104737917: ATP-dependent RNA helicase DEAH12, chloroplastic-like [K12818; EC 5.6.2.6]
  104741220: pre-mRNA-splicing factor ATP-dependent RNA helicase DEAH10 [K12818; EC 5.6.2.6]
  104741393: probable pre-mRNA-splicing factor ATP-dependent RNA helicase DEAH4 isoform X1 [K12818; EC 5.6.2.6]
  104776647: pre-mRNA-splicing factor ATP-dependent RNA helicase DEAH10-like [K12818; EC 5.6.2.6]
  104793921: probable pre-mRNA-splicing factor ATP-dependent RNA helicase DEAH5 [K12818; EC 5.6.2.6]
  104727536: pre-mRNA-splicing factor SLU7-A-like [K12819]
  104746812: pre-mRNA-splicing factor SLU7-like [K12819]
  104698999: probable pre-mRNA-splicing factor ATP-dependent RNA helicase DEAH3 [K12820; EC 5.6.2.6]
  104699648: probable pre-mRNA-splicing factor ATP-dependent RNA helicase DEAH2 isoform X1 [K12820; EC 5.6.2.6]
  104711455: probable pre-mRNA-splicing factor ATP-dependent RNA helicase DEAH3 [K12820; EC 5.6.2.6]
  104737994: probable pre-mRNA-splicing factor ATP-dependent RNA helicase DEAH2 [K12820; EC 5.6.2.6]
  104749086: probable pre-mRNA-splicing factor ATP-dependent RNA helicase DEAH2 isoform X1 [K12820; EC 5.6.2.6]
  104772261: probable pre-mRNA-splicing factor ATP-dependent RNA helicase DEAH2 [K12820; EC 5.6.2.6]
  104780701: probable pre-mRNA-splicing factor ATP-dependent RNA helicase DEAH3 [K12820; EC 5.6.2.6]
  104788545: probable pre-mRNA-splicing factor ATP-dependent RNA helicase DEAH2 [K12820; EC 5.6.2.6]
  104791102: probable pre-mRNA-splicing factor ATP-dependent RNA helicase DEAH3 [K12820; EC 5.6.2.6]
  104742191: pre-mRNA-processing protein 40A-like [K12821]
  104703620: RNA-binding protein 25-like [K12822]
  104787137: LOW QUALITY PROTEIN: RNA-binding protein 25 [K12822]
  104787139: RNA-binding protein 25-like [K12822]
  104705735: DEAD-box ATP-dependent RNA helicase 46-like isoform X1 [K12823; EC 5.6.2.7]
  104719406: DEAD-box ATP-dependent RNA helicase 14 [K12823; EC 5.6.2.7]
  104723998: DEAD-box ATP-dependent RNA helicase 40 [K12823; EC 5.6.2.7]
  104726918: DEAD-box ATP-dependent RNA helicase 30-like isoform X1 [K12823; EC 5.6.2.7]
  104735481: DEAD-box ATP-dependent RNA helicase 46-like isoform X1 [K12823; EC 5.6.2.7]
  104740836: DEAD-box ATP-dependent RNA helicase 30 isoform X1 [K12823; EC 5.6.2.7]
  104742958: DEAD-box ATP-dependent RNA helicase 20 isoform X1 [K12823; EC 5.6.2.7]
  104744815: DEAD-box ATP-dependent RNA helicase 40-like [K12823; EC 5.6.2.7]
  RH20 (104758784): DEAD-box ATP-dependent RNA helicase 20-like isoform X1 [K12823; EC 5.6.2.7]
  104762451: DEAD-box ATP-dependent RNA helicase 30 isoform X1 [K12823; EC 5.6.2.7]
  104763738: DEAD-box ATP-dependent RNA helicase 14 [K12823; EC 5.6.2.7]
  104764340: DEAD-box ATP-dependent RNA helicase 40 [K12823; EC 5.6.2.7]
  104769699: DEAD-box ATP-dependent RNA helicase 46 isoform X1 [K12823; EC 5.6.2.7]
  104773392: DEAD-box ATP-dependent RNA helicase 14-like [K12823; EC 5.6.2.7]
  104778380: DEAD-box ATP-dependent RNA helicase 20-like [K12823; EC 5.6.2.7]
  104746382: pre-mRNA-processing protein 40C-like [K12824]
  104727056: splicing factor 3B subunit 1-like isoform X2 [K12828]
  104742317: splicing factor 3B subunit 1 isoform X1 [K12828]
  104762582: splicing factor 3B subunit 1-like [K12828]
  104712147: splicing factor 3B subunit 3 [K12830]
  104712148: splicing factor 3B subunit 3-like [K12830]
  104745407: pre-mRNA-splicing factor RSE1-like [K12830]
  104764955: pre-mRNA-splicing factor prp12-like [K12830]
  104776027: pre-mRNA-splicing factor prp12-like [K12830]
  104781397: splicing factor 3B subunit 3-like [K12830]
  104781398: splicing factor 3B subunit 3 [K12830]
  104791806: splicing factor 3B subunit 3-like [K12830]
  104791807: splicing factor 3B subunit 3 [K12830]
  104757142: U4/U6 small nuclear ribonucleoprotein Prp3 [K12843]
  104776855: U4/U6 small nuclear ribonucleoprotein Prp3-like isoform X1 [K12843]
  104784105: U4/U6 small nuclear ribonucleoprotein Prp3-like [K12843]
  104703603: U4/U6 small nuclear ribonucleoprotein Prp31-like [K12844]
  104703618: U4/U6 small nuclear ribonucleoprotein Prp31 isoform X2 [K12844]
  104706364: NHP2-like protein 1 [K12845]
  104707559: NHP2-like protein 1 [K12845]
  104717379: NHP2-like protein 1 [K12845]
  104718074: NHP2-like protein 1 [K12845]
  104722799: NHP2-like protein 1 [K12845]
  104731269: NHP2-like protein 1 [K12845]
  104736090: NHP2-like protein 1 [K12845]
  104737274: NHP2-like protein 1 [K12845]
  104770398: NHP2-like protein 1 [K12845]
  104703856: LOW QUALITY PROTEIN: U4/U6.U5 tri-snRNP-associated protein 2-like [K12847]
  104718078: U4/U6.U5 tri-snRNP-associated protein 2-like isoform X1 [K12847]
  104731273: U4/U6.U5 tri-snRNP-associated protein 2-like isoform X1 [K12847]
  104707606: 110 kDa U5 small nuclear ribonucleoprotein component CLO [K12852]
  104776220: DExH-box ATP-dependent RNA helicase DExH12 [K12854; EC 5.6.2.6]
  104752526: pre-mRNA-processing-splicing factor 8A [K12856]
  104734848: thioredoxin-like protein YLS8 [K12859]
  104765094: protein CWC15 homolog [K12863]
  104707123: pre-mRNA-splicing factor SYF1 [K12867]
  104736833: pre-mRNA-splicing factor SYF1 [K12867]
  104771302: pre-mRNA-splicing factor SYF1 [K12867]
  104747481: pre-mRNA-splicing factor syf2 isoform X2 [K12868]
  104766988: pre-mRNA-splicing factor syf2 [K12868]
  104719846: crooked neck-like protein 1 [K12869]
  104724548: crooked neck-like protein 1 isoform X2 [K12869]
  104730479: crooked neck-like protein 1 [K12869]
  104740384: LOW QUALITY PROTEIN: protein crooked neck [K12869]
  104743354: crooked neck-like protein 1 [K12869]
  104745561: crooked neck-like protein 1 [K12869]
  104759257: crooked neck-like protein 1 [K12869]
  104759267: crooked neck-like protein 1 [K12869]
  104739304: zinc finger CCCH domain-containing protein 4-like isoform X2 [K12872]
  104765391: zinc finger CCCH domain-containing protein 4 [K12872]
  104722951: protein BUD31 homolog 1-like [K12873]
  104716251: apoptotic chromatin condensation inducer in the nucleus [K12875]
  104720899: pollen-specific leucine-rich repeat extensin-like protein 1 [K12875]
  104729289: apoptotic chromatin condensation inducer in the nucleus [K12875]
  104742665: RNA-binding protein 8A-B [K12876]
  104758461: RNA-binding protein 8A-B-like isoform X2 [K12876]
  104778060: RNA-binding protein 8A-B-like [K12876]
  104773532: protein mago nashi homolog [K12877]
  104773747: protein mago nashi homolog isoform X1 [K12877]
  104708129: THO complex subunit 1-like [K12878]
  104734985: THO complex subunit 1-like isoform X1 [K12878]
  104769177: THO complex subunit 1 [K12878]
  104743542: THO complex subunit 2 [K12879]
  104756998: THO complex subunit 2-like [K12879]
  104776734: THO complex subunit 2-like [K12879]
  104778891: THO complex subunit 2-like [K12879]
  104726161: THO complex subunit 3 [K12880]
  104732790: THO complex subunit 3 [K12880]
  104761668: THO complex subunit 3 [K12880]
  104701222: THO complex subunit 4C-like [K12881]
  104708890: THO complex subunit 4B [K12881]
  104719387: THO complex subunit 4D-like [K12881]
  104724132: THO complex subunit 4D isoform X1 [K12881]
  104726593: THO complex subunit 4A [K12881]
  104732657: THO complex subunit 4D [K12881]
  104734263: THO complex subunit 4B [K12881]
  104737312: THO complex subunit 4A [K12881]
  104750409: THO complex subunit 4C-like [K12881]
  104762109: THO complex subunit 4A-like isoform X2 [K12881]
  104768422: THO complex subunit 4B [K12881]
  104783887: THO complex subunit 4C-like [K12881]
  104787651: THO complex subunit 4C [K12881]
  104747329: nuclear cap-binding protein subunit 1 [K12882]
  104766627: nuclear cap-binding protein subunit 1-like [K12882]
  104793746: nuclear cap-binding protein subunit 1 [K12882]
  104725022: nuclear cap-binding protein subunit 2 isoform X1 [K12883]
  104760523: nuclear cap-binding protein subunit 2 [K12883]
  104771577: nuclear cap-binding protein subunit 2 [K12883]
  104739501: serine/arginine-rich splicing factor SR30 [K12890]
  109129859: serine/arginine-rich splicing factor SR30-like [K12890]
  104727052: serine/arginine-rich splicing factor SC35 [K12891]
  104742204: serine/arginine-rich splicing factor SC35-like [K12891]
  104699696: serine/arginine-rich splicing factor RS31 isoform X1 [K12893]
  104749148: serine/arginine-rich splicing factor RS31 [K12893]
  104761211: serine/arginine-rich splicing factor RS41 isoform X1 [K12893]
  104745130: serine/arginine-rich splicing factor RS2Z33 isoform X1 [K12896]
  104792521: serine/arginine-rich splicing factor RS2Z33 [K12896]
  104721195: serine\/arginine-rich splicing factor SR45a isoform X1 [K12897]
  104706193: serine\/arginine-rich SC35-like splicing factor SCL28 [K12900]
  104712179: serine\/arginine-rich SC35-like splicing factor SCL30 [K12900]
  104735936: serine\/arginine-rich SC35-like splicing factor SCL28 [K12900]
  104742971: serine\/arginine-rich SC35-like splicing factor SCL33 isoform X1 [K12900]
  104745410: serine\/arginine-rich SC35-like splicing factor SCL33 isoform X1 [K12900]
  104745608: serine\/arginine-rich SC35-like splicing factor SCL30A [K12900]
  104758811: serine\/arginine-rich SC35-like splicing factor SCL33 isoform X1 [K12900]
  104764956: serine\/arginine-rich SC35-like splicing factor SCL33 isoform X1 [K12900]
  104765141: serine\/arginine-rich SC35-like splicing factor SCL30A [K12900]
  SCL28 (104770221): serine\/arginine-rich SC35-like splicing factor SCL28 [K12900]
  104776048: serine\/arginine-rich SC35-like splicing factor SCL33 [K12900]
  104778067: serine\/arginine-rich SC35-like splicing factor SCL30A [K12900]
  104778401: serine\/arginine-rich SC35-like splicing factor SCL33 [K12900]
  104781429: serine\/arginine-rich SC35-like splicing factor SCL30 isoform X1 [K12900]
  104791835: serine\/arginine-rich SC35-like splicing factor SCL30 isoform X1 [K12900]
  104703962: DEAD-box ATP-dependent RNA helicase 2-like [K13025; EC 5.6.2.7]
  104742650: DEAD-box ATP-dependent RNA helicase 34-like [K13025; EC 5.6.2.7]
  104745106: DEAD-box ATP-dependent RNA helicase 2-like [K13025; EC 5.6.2.7]
  104746372: DEAD-box ATP-dependent RNA helicase 2-like isoform X3 [K13025; EC 5.6.2.7]
  104758447: DEAD-box ATP-dependent RNA helicase 34-like [K13025; EC 5.6.2.7]
  104765843: DEAD-box ATP-dependent RNA helicase 2 [K13025; EC 5.6.2.7]
  104778046: DEAD-box ATP-dependent RNA helicase 34 [K13025; EC 5.6.2.7]
  104784634: DEAD-box ATP-dependent RNA helicase 2 [K13025; EC 5.6.2.7]
  104761130: branchpoint-bridging protein-like isoform X1 [K13095]
  104779989: splicing factor 1-like [K13095]
  104741944: protein MOS2-like [K13101]
  104757555: BUD13 homolog [K13106]
  104777222: BUD13 homolog [K13106]
  104725182: THO complex subunit 5B-like isoform X1 [K13174]
  104742217: THO complex subunit 5A [K13174]
  104757992: THO complex subunit 5A [K13174]
  104760665: THO complex subunit 5B isoform X1 [K13174]
  104771433: THO complex subunit 5B-like [K13174]
  104777619: LOW QUALITY PROTEIN: THO complex subunit 5A [K13174]
  104701358: THO complex subunit 6-like [K13175]
  104747878: THO complex subunit 6-like [K13175]
  104748873: THO complex subunit 6-like [K13175]
  104767143: THO complex subunit 6 [K13175]
  104705974: THO complex subunit 7A-like [K13176]
  104735716: THO complex subunit 7A [K13176]
  104744381: THO complex subunit 7B-like [K13176]
  104763919: THO complex subunit 7B [K13176]
  104769967: THO complex subunit 7A-like [K13176]
  104781227: THO complex subunit 7B [K13176]

Name of this pathway: Spliceosome - Camelina sativa (false flax)
KEGG pathway csat03040
Class: Genetic Information Processing > Transcription
